Isopentenyl diphosphate biosynthesis via mevalonate pathway in Venturia inaequalis

Class: Isoprenoid biosynthesis. Proteins placed by automatic annotation (unreviewed entries).

Sub-pathway: isopentenyl diphosphate from (R)-mevalonate
Step 1 of 3: mevalonate kinase (EC 2.7.1.36). Genes: EG327_005355 (A0A8H3ZBY1)
  (R)-mevalonate + ATP = (R)-5-phosphomevalonate + ADP + H(+) [RHEA:17065]
Step 2 of 3: phosphomevalonate kinase (EC 2.7.4.2). Genes: EG327_003831 (A0A8H3UK12)
  (R)-5-phosphomevalonate + ATP = (R)-5-diphosphomevalonate + ADP [RHEA:16341]
Step 3 of 3: diphosphomevalonate decarboxylase (EC 4.1.1.33). Genes: EG327_009070 (A0A8H3VRE0)
  (R)-5-diphosphomevalonate + ATP = isopentenyl diphosphate + ADP + CO2 + phosphate [RHEA:23732]

Not placed at a step:
Member: adenine phosphoribosyltransferase (EC 2.4.2.7). Genes: EG327_006298 (A0A8H3V556)
  AMP + diphosphate = 5-phospho-alpha-D-ribose 1-diphosphate + adenine [RHEA:16609]
